A KEGG organism pathway
Organism: Prunus mume (Japanese apricot) (Eukaryotes > Plants > Eudicots > Rose family)
Genes are placed on KEGG's reference pathway by orthology. The organism may not use every step.

Reaction sequence 1:
Step 1: Phytyl diphosphate + Homogentisate => 2-Methyl-6-phytylquinol. Phytyl diphosphate + Homogentisate <=> 2-Methyl-6-phytylquinol + Diphosphate + CO2 (R07500, EC 2.5.1.115). Catalysed by homogentisate phytyltransferase / homogentisate geranylgeranyltransferase: 103320912, HPT1 (103323537).
Step 2: 2-Methyl-6-phytylquinol => 2,3-Dimethyl-5-phytylquinol. 2-Methyl-6-phytylquinol + S-Adenosyl-L-methionine <=> 2,3-Dimethyl-5-phytylquinol + S-Adenosyl-L-homocysteine (R07501, EC 2.1.1.295). Catalysed by MPBQ/MSBQ methyltransferase: 103323966, APG1 (103334183).
Step 3: 2,3-Dimethyl-5-phytylquinol <=> gamma-Tocopherol (R07502, EC 5.5.1.24). Catalysed by tocopherol cyclase: VTE1 (103320200).
Step 4: gamma-Tocopherol => alpha-Tocopherol. S-Adenosyl-L-methionine + gamma-Tocopherol <=> S-Adenosyl-L-homocysteine + alpha-Tocopherol (R07236, EC 2.1.1.95). Catalysed by tocopherol O-methyltransferase: G-TMT (103339737).
Step 5: From the product of step 1: 2-Methyl-6-phytylquinol <=> delta-Tocopherol (R07503, EC 5.5.1.24). Catalysed by tocopherol cyclase: VTE1.
Step 6: delta-Tocopherol => beta-Tocopherol. delta-Tocopherol + S-Adenosyl-L-methionine <=> beta-Tocopherol + S-Adenosyl-L-homocysteine (R07504, EC 2.1.1.95). Catalysed by tocopherol O-methyltransferase: G-TMT.
Step 7: From the substrate of step 1: Geranylgeranyl diphosphate + Homogentisate => 6-Geranylgeranyl-2-methylbenzene-1,4-diol. Geranylgeranyl diphosphate + Homogentisate <=> Diphosphate + 6-Geranylgeranyl-2-methylbenzene-1,4-diol + CO2 (R10708, EC 2.5.1.116). Catalysed by homogentisate phytyltransferase / homogentisate geranylgeranyltransferase: 103320912, HPT1.
Step 8: 6-Geranylgeranyl-2-methylbenzene-1,4-diol => 6-Geranylgeranyl-2,3-dimethylbenzene-1,4-diol. S-Adenosyl-L-methionine + 6-Geranylgeranyl-2-methylbenzene-1,4-diol <=> S-Adenosyl-L-homocysteine + 6-Geranylgeranyl-2,3-dimethylbenzene-1,4-diol (R10710, EC 2.1.1.295). Catalysed by MPBQ/MSBQ methyltransferase: 103323966, APG1.
Step 9: 6-Geranylgeranyl-2,3-dimethylbenzene-1,4-diol => gamma-Tocotrienol. gamma-Tocotrienol <=> 6-Geranylgeranyl-2,3-dimethylbenzene-1,4-diol (R10624, EC 5.5.1.24). Catalysed by tocopherol cyclase: VTE1.
Step 10: gamma-Tocotrienol => alpha-Tocotrienol. S-Adenosyl-L-methionine + gamma-Tocotrienol <=> S-Adenosyl-L-homocysteine + alpha-Tocotrienol (R10491, EC 2.1.1.95). Catalysed by tocopherol O-methyltransferase: G-TMT.
Step 11: From the product of step 7: 6-Geranylgeranyl-2-methylbenzene-1,4-diol => delta-Tocotrienol. delta-Tocotrienol <=> 6-Geranylgeranyl-2-methylbenzene-1,4-diol (R10623, EC 5.5.1.24). Catalysed by tocopherol cyclase: VTE1.
Step 12: delta-Tocotrienol => beta-Tocotrienol. S-Adenosyl-L-methionine + delta-Tocotrienol <=> S-Adenosyl-L-homocysteine + beta-Tocotrienol (R10492, EC 2.1.1.95). Catalysed by tocopherol O-methyltransferase: G-TMT.

Reaction sequence 2 (genes listed for only part of it):
Step 1: Chorismate <=> Isochorismate (R01717, EC 5.4.4.2). Catalysed by menaquinone-specific isochorismate synthase: 103338412; isochorismate synthase / 2-succinyl-5-enolpyruvyl-6-hydroxy-3-cyclohexene-1-carboxylate synthase / 2-succinyl-6-hydroxy-2,4-cyclohexadiene-1-carboxylate synthase / o-succinylbenzoate synthase: PHYLLO (103342087).
Step 2: Isochorismate => 2-Succinyl-5-enolpyruvyl-6-hydroxy-3-cyclohexene-1-carboxylate. Isochorismate + 2-Oxoglutarate <=> 2-Succinyl-5-enolpyruvyl-6-hydroxy-3-cyclohexene-1-carboxylate + CO2 (R08165, EC 2.2.1.9). Catalysed by isochorismate synthase / 2-succinyl-5-enolpyruvyl-6-hydroxy-3-cyclohexene-1-carboxylate synthase / 2-succinyl-6-hydroxy-2,4-cyclohexadiene-1-carboxylate synthase / o-succinylbenzoate synthase: PHYLLO.
Step 3: 2-Succinyl-5-enolpyruvyl-6-hydroxy-3-cyclohexene-1-carboxylate => (1R,6R)-6-Hydroxy-2-succinylcyclohexa-2,4-diene-1-carboxylate. 2-Succinyl-5-enolpyruvyl-6-hydroxy-3-cyclohexene-1-carboxylate <=> (1R,6R)-6-Hydroxy-2-succinylcyclohexa-2,4-diene-1-carboxylate + Pyruvate (R08166, EC 4.2.99.20). Catalysed by isochorismate synthase / 2-succinyl-5-enolpyruvyl-6-hydroxy-3-cyclohexene-1-carboxylate synthase / 2-succinyl-6-hydroxy-2,4-cyclohexadiene-1-carboxylate synthase / o-succinylbenzoate synthase: PHYLLO.
Step 4: (1R,6R)-6-Hydroxy-2-succinylcyclohexa-2,4-diene-1-carboxylate => 2-Succinylbenzoate. 2-Succinylbenzoate + H2O <=> (1R,6R)-6-Hydroxy-2-succinylcyclohexa-2,4-diene-1-carboxylate (R04031, EC 4.2.1.113). Catalysed by isochorismate synthase / 2-succinyl-5-enolpyruvyl-6-hydroxy-3-cyclohexene-1-carboxylate synthase / 2-succinyl-6-hydroxy-2,4-cyclohexadiene-1-carboxylate synthase / o-succinylbenzoate synthase: PHYLLO.
Step 5: 2-Succinylbenzoate => 2-Succinylbenzoyl-CoA. ATP + 2-Succinylbenzoate + CoA <=> AMP + Diphosphate + 2-Succinylbenzoyl-CoA (R04030, EC 6.2.1.26). Catalysed by o-succinylbenzoate---CoA ligase: AAE14 (103325232).
Step 6: 2-Succinylbenzoyl-CoA <=> 1,4-Dihydroxy-2-naphthoyl-CoA. 2-Succinylbenzoyl-CoA <=> 1,4-Dihydroxy-2-naphthoyl-CoA + H2O (R07263, EC 4.1.3.36). Catalysed by naphthoate synthase: ECHID (103321781).
Step 7: 1,4-Dihydroxy-2-naphthoyl-CoA => 1,4-Dihydroxy-2-naphthoate. 1,4-Dihydroxy-2-naphthoyl-CoA + H2O <=> 1,4-Dihydroxy-2-naphthoate + CoA (R07262, EC 3.1.2.28). Catalysed by 1,4-dihydroxy-2-naphthoyl-CoA hydrolase: 103328910, 103328913.
Step 8: 1,4-Dihydroxy-2-naphthoate => 2-Carboxy-1,4-naphthoquinone. Reaction R12254. No gene is listed for this step.
Step 9: 2-Carboxy-1,4-naphthoquinone + Phytyl diphosphate => 2-Phytyl-1,4-naphthoquinone. Phytyl diphosphate + 2-Carboxy-1,4-naphthoquinone <=> 2-Phytyl-1,4-naphthoquinone + Diphosphate + CO2 (R12255, EC 2.5.1.130). Catalysed by 2-carboxy-1,4-naphthoquinone phytyltransferase: ABC4 (103336024).
Step 10: 2-Phytyl-1,4-naphthoquinone => Demethylphylloquinol. 2-Phytyl-1,4-naphthoquinone + NADPH + H+ <=> Demethylphylloquinol + NADP+ (R11061, EC 1.6.5.12). Catalysed by demethylphylloquinone reductase: NDC1 (103337243).
Step 11: Demethylphylloquinol => Phylloquinol. Demethylphylloquinol + S-Adenosyl-L-methionine <=> Phylloquinol + S-Adenosyl-L-homocysteine (R04994, EC 2.1.1.329). Catalysed by demethylphylloquinol methyltransferase: MENG (103321798).

Reaction sequence 3:
Step 1: Homogentisate + all-trans-Nonaprenyl diphosphate => 2-Methyl-6-solanyl-1,4-benzoquinol. Homogentisate + all-trans-Nonaprenyl diphosphate <=> 2-Methyl-6-solanyl-1,4-benzoquinol + Diphosphate + CO2 (R08782, EC 2.5.1.117). Catalysed by homogentisate solanesyltransferase: 103339596.
Step 2: 2-Methyl-6-solanyl-1,4-benzoquinol => Plastoquinol-9. S-Adenosyl-L-methionine + 2-Methyl-6-solanyl-1,4-benzoquinol <=> S-Adenosyl-L-homocysteine + Plastoquinol-9 (R10709, EC 2.1.1.295). Catalysed by MPBQ/MSBQ methyltransferase: 103323966, APG1.

Reaction sequence 4 (genes listed for only part of it):
Step 1: 4-Hydroxybenzoate + all-trans-Polyprenyl diphosphate => 4-Hydroxy-3-polyprenylbenzoate. all-trans-Polyprenyl diphosphate + 4-Hydroxybenzoate <=> 4-Hydroxy-3-polyprenylbenzoate + Diphosphate (R05000, EC 2.5.1.39). Catalysed by 4-hydroxybenzoate polyprenyltransferase: 103321066, 103321067, 103327039.
Step 2: 4-Hydroxy-3-polyprenylbenzoate => 3,4-Dihydroxy-5-polyprenylbenzoate. 4-Hydroxy-3-polyprenylbenzoate + 2 Reduced [2Fe-2S] ferredoxin + Oxygen + 2 H+ <=> 3,4-Dihydroxy-5-polyprenylbenzoate + 2 Oxidized [2Fe-2S] ferredoxin + H2O (R08770, EC 1.14.15.45). Catalysed by 4-hydroxy-3-polyprenylbenzoate 5-hydroxylase / 2-methoxy-6-polyprenylphenol 4-hydroxylase: 103337611.
Step 3: 3,4-Dihydroxy-5-polyprenylbenzoate => 3-Methoxy-4-hydroxy-5-polyprenylbenzoate. 3,4-Dihydroxy-5-polyprenylbenzoate + S-Adenosyl-L-methionine <=> 3-Methoxy-4-hydroxy-5-polyprenylbenzoate + S-Adenosyl-L-homocysteine (R08771, EC 2.1.1.114). Catalysed by polyprenyldihydroxybenzoate methyltransferase / 3-demethylubiquinol 3-O-methyltransferase: COQ3 (103328744).
Step 4: 3-Methoxy-4-hydroxy-5-polyprenylbenzoate => 2-Polyprenyl-6-methoxyphenol. 3-Methoxy-4-hydroxy-5-polyprenylbenzoate <=> 2-Polyprenyl-6-methoxyphenol + CO2 (R08772, EC 4.1.1.130). Catalysed by 4-hydroxy-3-methoxy-5-polyprenylbenzoate decarboxylase: 103342045.
Step 5: 2-Polyprenyl-6-methoxyphenol => 2-Methoxy-6-all-trans-polyprenyl-1,4-benzoquinol. 2-Polyprenyl-6-methoxyphenol + 2 Reduced [2Fe-2S] ferredoxin + Oxygen + 2 H+ <=> 2-Methoxy-6-all-trans-polyprenyl-1,4-benzoquinol + 2 Oxidized [2Fe-2S] ferredoxin + H2O (R13426, EC 1.14.15.46). Catalysed by 4-hydroxy-3-polyprenylbenzoate 5-hydroxylase / 2-methoxy-6-polyprenylphenol 4-hydroxylase: 103337611.
Step 6: 2-Methoxy-6-all-trans-polyprenyl-1,4-benzoquinol => 5-Methoxy-2-methyl-3-(all-trans-polyprenyl)benzene-1,4-diol. S-Adenosyl-L-methionine + 2-Methoxy-6-all-trans-polyprenyl-1,4-benzoquinol <=> S-Adenosyl-L-homocysteine + 5-Methoxy-2-methyl-3-(all-trans-polyprenyl)benzene-1,4-diol (R09737, EC 2.1.1.201). Catalysed by 2-methoxy-6-polyprenyl-1,4-benzoquinol methylase: 103323573.
Step 7: 5-Methoxy-2-methyl-3-(all-trans-polyprenyl)benzene-1,4-diol <=> 2-Polyprenyl-3-methyl-6-methoxy-1,4-benzoquinone. Reaction R13456. No gene is listed for this step.
Step 8: 2-Polyprenyl-3-methyl-6-methoxy-1,4-benzoquinone => 2-Polyprenyl-3-methyl-5-hydroxy-6-methoxy-1,4-benzoquinone. Reaction R13408. No gene is listed for this step.
Step 9: 2-Polyprenyl-3-methyl-5-hydroxy-6-methoxy-1,4-benzoquinone <=> Ubiquinone. 2-Polyprenyl-3-methyl-5-hydroxy-6-methoxy-1,4-benzoquinone + S-Adenosyl-L-methionine <=> Ubiquinone + S-Adenosyl-L-homocysteine (R08781, EC 2.1.1.64). Catalysed by polyprenyldihydroxybenzoate methyltransferase / 3-demethylubiquinol 3-O-methyltransferase: COQ3.

Further reactions:
Phylloquinone => Phylloquinol. Phylloquinone + NADH + H+ <=> Phylloquinol + NAD+ (R03816, EC 1.6.5.2). Catalysed by NAD(P)H dehydrogenase (quinone): 103320645, 103324602, FQR1 (103326310), 103335550, 103340047.
Menaquinone => Menaquinol. Menaquinone + H+ + NADH <=> Menaquinol + NAD+ (R02964, EC 1.6.5.2). Catalysed by NAD(P)H dehydrogenase (quinone): 103320645, 103324602, FQR1, 103335550, 103340047.
L-Tyrosine => 3-(4-Hydroxyphenyl)pyruvate. L-Tyrosine + 2-Oxoglutarate <=> 3-(4-Hydroxyphenyl)pyruvate + L-Glutamate (R00734, EC 2.6.1.5). Catalysed by tyrosine aminotransferase: TAT7 (103325999), 103328397.
3-(4-Hydroxyphenyl)pyruvate => Homogentisate. 3-(4-Hydroxyphenyl)pyruvate + Oxygen <=> Homogentisate + CO2 (R02521, EC 1.13.11.27). Catalysed by 4-hydroxyphenylpyruvate dioxygenase: PDS1 (103328928).
4-Coumarate => p-Coumaroyl-CoA. ATP + 4-Coumarate + CoA <=> AMP + Diphosphate + p-Coumaroyl-CoA (R01616, EC 6.2.1.12). Catalysed by 4-coumarate--CoA ligase: 103321980, ACOS5 (103322128), 103323519, 103325926, 103328252, 103333496, 103334989, 103337976, 103338036, 103339665, 103339831.
2-Hexaprenyl-3-methyl-5-hydroxy-6-methoxy-1,4-benzoquinone => Ubiquinone. 2-Hexaprenyl-3-methyl-5-hydroxy-6-methoxy-1,4-benzoquinone + S-Adenosyl-L-methionine <=> Ubiquinone-6 + S-Adenosyl-L-homocysteine (R02175, EC 2.1.1.64). Catalysed by polyprenyldihydroxybenzoate methyltransferase / 3-demethylubiquinol 3-O-methyltransferase: COQ3.
trans-Cinnamate => 4-Coumarate. trans-Cinnamate + [Reduced NADPH---hemoprotein reductase] + Oxygen <=> 4-Coumarate + [Oxidized NADPH---hemoprotein reductase] + H2O (R02253, EC 1.14.14.91). Catalysed by trans-cinnamate 4-monooxygenase: 103323718, C4H (103339178).
S-Adenosyl-L-methionine + 3-Demethylubiquinone-9 <=> S-Adenosyl-L-homocysteine + Ubiquinone-9 (R07235, EC 2.1.1.64). Catalysed by polyprenyldihydroxybenzoate methyltransferase / 3-demethylubiquinol 3-O-methyltransferase: COQ3.
2-Polyprenyl-6-methoxyphenol + Oxygen <=> 2-Polyprenyl-6-methoxy-1,4-benzoquinone + H2O (R08773, EC 1.14.13.-). Catalysed by 4-hydroxy-3-polyprenylbenzoate 5-hydroxylase / 2-methoxy-6-polyprenylphenol 4-hydroxylase: 103337611.
2-Polyprenyl-6-methoxy-1,4-benzoquinone + S-Adenosyl-L-methionine <=> 2-Polyprenyl-3-methyl-6-methoxy-1,4-benzoquinone + S-Adenosyl-L-homocysteine (R08774). Catalysed by 2-methoxy-6-polyprenyl-1,4-benzoquinol methylase: 103323573.

This pathway is Ubiquinone and other terpenoid-quinone biosynthesis - Prunus mume (Japanese apricot).
KEGG pathway pmum00130
Class: Metabolism > Metabolism of cofactors and vitamins

Modules complete in this genome:
Tocopherol/tocotorienol biosynthesis, homogentisate + phytyl/geranylgeranyl-PP => tocopherol/tocotorienol (M00112)
Phylloquinone biosynthesis, chorismate (+ phytyl-PP) => phylloquinol (M00932)
Plastoquinone biosynthesis, homogentisate + solanesyl-PP => plastoquinol (M00933)
